# Chromatin organisation > nucleosome remodeling > SWI/SNF chromatin remodeling complexes > plant-specific components > component G2481-1

Organism: Calamus simplicifolius
Source: MapMan bin assignment (PLAZA 5.0)

Genes assigned to this bin (8):
CALSI_Maker00002868, CALSI_Maker00031036, CALSI_Maker00028421, CALSI_Maker00018549, CALSI_Maker00036830, CALSI_Maker00018560, CALSI_Maker00016325, CALSI_Maker00014630

Identifier: 12.4.1.3.2
Parent bin: Chromatin organisation > nucleosome remodeling > SWI/SNF chromatin remodeling complexes > plant-specific components
